Biosynthesis of ansamycins - Umezawaea sp. Da 62-37
KEGG pathway ume01051
Organism: Umezawaea sp. Da 62-37 (Prokaryotes > Bacteria > Actinomycetota > Umezawaea)
Projected from a reference pathway through KEGG orthologs, so not all of it need apply to this organism.
Class: Metabolism > Metabolism of terpenoids and polyketides

[Reactions]
  Aminofructose 6-phosphate => Iminoerythrose 4-phosphate. Aminofructose 6-phosphate + D-Ribose 5-phosphate <=> Iminoerythrose 4-phosphate + Sedoheptulose 7-phosphate (R06590, EC 2.2.1.1). Catalysed by transketolase: RM788_15620, tkt (RM788_39760).
  Proansamitocin <=> 19-Chloroproansamitocin (R09851). Catalysed by FADH2-dependent halogenase: RM788_15195.

[Other genes on the map]
  RM788_50535: 3-hydroxyacyl-CoA dehydrogenase family protein [K16024]
  RM788_50530: acyl carrier protein [K16025]
  RM788_50580: acyl-CoA dehydrogenase family protein [K16026; EC 1.2.99.11]
  RM788_50520: HAD-IIIC family phosphatase [K16027]
